LPS lipid A biosynthesis in Adhaeribacter rhizoryzae

Class: Bacterial outer membrane biogenesis. Proteins placed by automatic annotation (unreviewed entries).

Member: UDP-3-O-(3-hydroxymyristoyl)glucosamine N-acyltransferase (EC 2.3.1.191). Genes: lpxD (F0145_05555, A0A5M6DS10)
  a UDP-3-O-[(3R)-3-hydroxyacyl]-alpha-D-glucosamine + a (3R)-hydroxyacyl-[ACP] = a UDP-2-N,3-O-bis[(3R)-3-hydroxyacyl]-alpha-D-glucosamine + holo-[ACP] + H(+) [RHEA:53836]
